A KEGG organism pathway
Organism: Rathayibacter iranicus (Prokaryotes > Bacteria > Actinomycetota > Rathayibacter)
Genes are placed on KEGG's reference pathway by orthology. The organism may not use every step.

Reaction sequence 1:
Step 1: D-Glucose 1-phosphate => dTDP-glucose. dTTP + D-Glucose 1-phosphate <=> Diphosphate + dTDP-glucose (R02328, EC 2.7.7.24). Catalysed by glucose-1-phosphate thymidylyltransferase: rfbA (C7V51_06785).
Step 2: dTDP-glucose => dTDP-4-oxo-6-deoxy-D-glucose. dTDP-glucose <=> dTDP-4-oxo-6-deoxy-D-glucose + H2O (R06513, EC 4.2.1.46). Catalysed by dTDP-glucose 4,6-dehydratase: rfbB (C7V51_06790).
Step 3: dTDP-4-oxo-6-deoxy-D-glucose <=> dTDP-4-dehydro-beta-L-rhamnose (R06514, EC 5.1.3.13). Catalysed by dTDP-4-dehydrorhamnose 3,5-epimerase: C7V51_07870.
Step 4: dTDP-4-dehydro-beta-L-rhamnose => dTDP-L-rhamnose. dTDP-L-rhamnose + NADP+ <=> dTDP-4-dehydro-beta-L-rhamnose + NADPH + H+ (R02777, EC 1.1.1.133). Catalysed by dTDP-4-dehydrorhamnose reductase: rfbD (C7V51_07875).

Name of this pathway: Polyketide sugar unit biosynthesis - Rathayibacter iranicus
KEGG pathway ria00523
Class: Metabolism > Metabolism of terpenoids and polyketides

Modules complete in this genome:
  dTDP-L-Rha biosynthesis, Glc-1P => dTDP-L-Rha (M00793)
